Organism: Carlito syrichta. Proteins placed by automatic annotation (unreviewed entries).

Member: glycine hydroxymethyltransferase (EC 2.1.2.1). Genes: SHMT2 (A0A1U7T4T7), SHMT1 (A0A1U7TSM4)
  (6R)-5,10-methylene-5,6,7,8-tetrahydrofolate + glycine + H2O = (6S)-5,6,7,8-tetrahydrofolate + L-serine [RHEA:15481]
Member: methylenetetrahydrofolate reductase (NADPH) (EC 1.5.1.53); methylenetetrahydrofolate reductase [NAD(P)H] (EC 1.5.1.20). Genes: MTHFR (A0A1U7U7Z8)
  (6S)-5-methyl-5,6,7,8-tetrahydrofolate + NADP(+) = (6R)-5,10-methylene-5,6,7,8-tetrahydrofolate + NADPH + H(+) [RHEA:19817]
Member: methenyltetrahydrofolate cyclohydrolase (EC 3.5.4.9); formate--tetrahydrofolate ligase (EC 6.3.4.3). Genes: MTHFD1 (A0A3Q0DHQ2)
  (6R)-5,10-methenyltetrahydrofolate + H2O = (6R)-10-formyltetrahydrofolate + H(+) [RHEA:23700]
  (6S)-5,6,7,8-tetrahydrofolate + formate + ATP = (6R)-10-formyltetrahydrofolate + ADP + phosphate [RHEA:20221]
Other members. Genes: LOC103269896 (A0A1U7UK13), MTHFD1L (A0A3Q0DDH7)

Pathway: tetrahydrofolate interconversion (one-carbon metabolism) in Carlito syrichta.
